Pathway: Teichoic acid biosynthesis - Halocella sp. SP3-1
KEGG pathway hals00552
Organism: Halocella sp. SP3-1 (Prokaryotes > Bacteria > Clostridia > Halocella)
The steps and any description are KEGG's general ones. This genome's genes are matched to them by orthology.
Class: Metabolism > Glycan biosynthesis and metabolism

Teichoic acids (TAs) are a class of cell surface glycopolymers found in the cell wall of Gram-positive bacteria. They are anionic polymers consisting of glycerol phosphate (GroP) or ribitol phosphate (RboP) repeat units linked by phosphodiester bonds. There are two types of teichoic acids: wall teichoic acid (WTA), which is attached to peptidoglycan by a disaccharide linkage unit, and lipoteichoic acid (LTA), which is attached to the plasma membrane by the Glc-DAG anchor. The repat units of both WTA and LTA may further be modified by glycosyl residues and/or D-alanine esters, generating structural variations.

Reactions
di-trans,poly-cis-Undecaprenyl diphosphate => di-trans,poly-cis-Undecaprenyl phosphate. di-trans,poly-cis-Undecaprenyl diphosphate + H2O <=> di-trans,poly-cis-Undecaprenyl phosphate + Orthophosphate (R05627, EC 3.6.1.27). Catalysed by undecaprenyl-diphosphatase: D7D81_13315.
UDP-N-acetyl-D-glucosamine + di-trans,poly-cis-Undecaprenyl phosphate => N-Acetyl-alpha-D-glucosaminyl-diphospho-ditrans,octacis-undecaprenol. UDP-N-acetyl-D-glucosamine + di-trans,poly-cis-Undecaprenyl phosphate <=> N-Acetyl-alpha-D-glucosaminyl-diphospho-ditrans,octacis-undecaprenol + UMP (R12859, EC 2.7.8.33). Catalysed by UDP-GlcNAc:undecaprenyl-phosphate/decaprenyl-phosphate GlcNAc-1-phosphate transferase: D7D81_04675.
N-Acetyl-alpha-D-glucosaminyl-diphospho-ditrans,octacis-undecaprenol + UDP-N-acetyl-D-mannosamine => N-Acetyl-beta-D-mannosaminyl-(1->4)-N-acetyl-alpha-D-glucosaminyl-diphospho-ditrans,octacis-undecaprenol. UDP-N-acetyl-D-mannosamine + N-Acetyl-alpha-D-glucosaminyl-diphospho-ditrans,octacis-undecaprenol <=> N-Acetyl-beta-D-mannosaminyl-(1->4)-N-acetyl-alpha-D-glucosaminyl-diphospho-ditrans,octacis-undecaprenol + UDP (R06129, EC 2.4.1.187). Catalysed by N-acetylglucosaminyldiphosphoundecaprenol N-acetyl-beta-D-mannosaminyltransferase: D7D81_05470.
CDP-glycerol + 4-O-[(2R)-1-Glycerophospho]-N-acetyl-beta-D-mannosaminyl-(1->4)-N-acetyl-alpha-D-glucosaminyl-diphospho-ditrans,octacis-undecaprenol => (GlcNAc)1 (Gro)2 (ManNAc)1 (P)2 (PP-Und)1. CDP-glycerol + 4-O-[(2R)-1-Glycerophospho]-N-acetyl-beta-D-mannosaminyl-(1->4)-N-acetyl-alpha-D-glucosaminyl-diphospho-ditrans,octacis-undecaprenol <=> CMP + G13172 (R12868, EC 2.7.8.45). Catalysed by teichoic acid glycerol-phosphate transferase: D7D81_02040.
UDP-D-glucose + 1,2-Diacyl-sn-glycerol => alpha-Glc-DAG. UDP-D-glucose + 1,2-Diacyl-sn-glycerol <=> UDP + alpha-Glc-DAG (R12902, EC 2.4.1.337). Catalysed by 1,2-diacylglycerol 3-alpha-glucosyltransferase: D7D81_04965.

Other genes on the map
D7D81_07585: LytR family transcriptional regulator [K01005; EC 2.7.8.-]
D7D81_09395: LytR family transcriptional regulator [K01005; EC 2.7.8.-]
